MapMan bin: Protein biosynthesis > translation elongation > eEF1 aminoacyl-tRNA binding factor activity > eEF1B eEF1A-GDP-recycling complex > component eEF1B-gamma
Species: Petunia axillaris
Database: MapMan bin assignment (PLAZA 5.0)
Identifier: 17.5.1.2.2
Parent bin: Protein biosynthesis > translation elongation > eEF1 aminoacyl-tRNA binding factor activity > eEF1B eEF1A-GDP-recycling complex

Genes assigned to this bin (1):
- Peaxi162Scf00688g00349
